forasartsn pharmacodynamics pathway
Rattus rattus, Rat Genome Database Pathway Ontology annotations

The pathway of forasartan-target interaction and of the biochemical or physiological responses to drug. The drug is an antagonist of the angiotensin II receptor type 1. Genetic variations can cause differences in the response of the organism to the drug.

Identifier: PW:0002027
Parent terms: is a forasartan drug pathway
Evidence codes: ISO sequence orthology

Genes annotated directly (3):
- Ren (renin): ISO from SMPDB
- Agt (angiotensinogen): ISO from SMPDB
- Agtr1 (angiotensin II receptor type 1): ISO from SMPDB
